Pathway: Teichoic acid biosynthesis - Halomonas qaidamensis
KEGG pathway hqd00552
Organism: Halomonas qaidamensis (Prokaryotes > Bacteria > other Gammaproteobacteria > Halomonas)
Genes are placed on KEGG's reference pathway by orthology. The organism may not use every step.
Class: Metabolism > Glycan biosynthesis and metabolism

Teichoic acids (TAs) are a class of cell surface glycopolymers found in the cell wall of Gram-positive bacteria. They are anionic polymers consisting of glycerol phosphate (GroP) or ribitol phosphate (RboP) repeat units linked by phosphodiester bonds. There are two types of teichoic acids: wall teichoic acid (WTA), which is attached to peptidoglycan by a disaccharide linkage unit, and lipoteichoic acid (LTA), which is attached to the plasma membrane by the Glc-DAG anchor. The repat units of both WTA and LTA may further be modified by glycosyl residues and/or D-alanine esters, generating structural variations.

## Reactions
  di-trans,poly-cis-Undecaprenyl diphosphate => di-trans,poly-cis-Undecaprenyl phosphate. di-trans,poly-cis-Undecaprenyl diphosphate + H2O <=> di-trans,poly-cis-Undecaprenyl phosphate + Orthophosphate (R05627, EC 3.6.1.27). Catalysed by undecaprenyl-diphosphatase: K1Y77_16820; undecaprenyl-diphosphatase: K1Y77_01205.
